A KEGG organism pathway
Organism: Bathymodiolus thermophilus thioautotrophic gill symbiont (Prokaryotes > Bacteria > other Gammaproteobacteria > unclassified Gammaproteobacteria)
The steps and any description are KEGG's general ones. This genome's genes are matched to them by orthology.

Genes
MS2017_1641: Peptidyl-prolyl cis-trans isomerase [K03767; EC 5.2.1.8]

This pathway is Viral life cycle - HIV-1 - Bathymodiolus thermophilus thioautotrophic gill symbiont.
KEGG pathway bthg03250
Class: Genetic Information Processing > Information processing in viruses
